Organism: Streptomyces actuosus. Proteins placed by automatic annotation (unreviewed entries).

Sub-pathway: 7,8-diaminononanoate from 8-amino-7-oxononanoate (SAM route)
Step 1 of 1: adenosylmethionine--8-amino-7-oxononanoate transaminase (EC 2.6.1.62). Genes: bioA (DMT42_05255, A0A2U9NWU7)
  (8S)-8-amino-7-oxononanoate + S-adenosyl-L-methionine = S-adenosyl-4-methylsulfanyl-2-oxobutanoate + (7R,8S)-7,8-diammoniononanoate [RHEA:16861]

Sub-pathway: biotin from 7,8-diaminononanoate
Step 1 of 2: dethiobiotin synthase (EC 6.3.3.3). Genes: bioD (DMT42_05260, A0A2U9NXL9)
  (7R,8S)-7,8-diammoniononanoate + CO2 + ATP = (4R,5S)-dethiobiotin + ADP + phosphate + 3 H(+) [RHEA:15805]
Step 2 of 2: biotin synthase (EC 2.8.1.6). Genes: bioB (DMT42_05250, A0A2U9NWS8)
  (4R,5S)-dethiobiotin + (sulfur carrier)-SH + 2 reduced [2Fe-2S]-[ferredoxin] + 2 S-adenosyl-L-methionine = (sulfur carrier)-H + biotin + 2 5'-deoxyadenosine + 2 L-methionine + 2 oxidized [2Fe-2S]-[ferredoxin] [RHEA:22060]

Pathway: biotin biosynthesis (cofactor biosynthesis) in Streptomyces actuosus.
